Phospholipid metabolism in Rhizorhabdus histidinilytica

Class: Lipid metabolism. Proteins placed by automatic annotation (unreviewed entries).

Member: acyl phosphate:glycerol-3-phosphate acyltransferase (EC 2.3.1.275). Genes: plsY (SAMN06295920_102284, A0A1T5AWM7)
  an acyl phosphate + sn-glycerol 3-phosphate = a 1-acyl-sn-glycero-3-phosphate + phosphate [RHEA:34075]
Member: phosphate acyltransferase (EC 2.3.1.274). Genes: plsX (SAMN06295920_10262, A0A1T5AL98)
  a fatty acyl-[ACP] + phosphate = an acyl phosphate + holo-[ACP] [RHEA:42292]
